Pathway: Vitamin B6 metabolism - Crassaminicella indica
KEGG pathway cras00750
Organism: Crassaminicella indica (Prokaryotes > Bacteria > Clostridia > Crassaminicella)
Projected from a reference pathway through KEGG orthologs, so not all of it need apply to this organism.
Class: Metabolism > Metabolism of cofactors and vitamins

## Reactions
* O-Phospho-4-hydroxy-L-threonine => 4-Hydroxy-L-threonine. O-Phospho-4-hydroxy-L-threonine + H2O <=> 4-Hydroxy-L-threonine + Orthophosphate (R05086, EC 4.2.3.1). Catalysed by threonine synthase: thrC (KVH43_01355).
* Pyridoxal => Pyridoxal phosphate. ATP + Pyridoxal <=> ADP + Pyridoxal phosphate (R00174, EC 2.7.1.35). Catalysed by pyridoxine kinase: KVH43_05120.
* Pyridoxine => Pyridoxine phosphate. ATP + Pyridoxine <=> ADP + Pyridoxine phosphate (R01909, EC 2.7.1.35). Catalysed by pyridoxine kinase: KVH43_05120.
* Pyridoxamine => Pyridoxamine phosphate. ATP + Pyridoxamine <=> ADP + Pyridoxamine phosphate (R02493, EC 2.7.1.35). Catalysed by pyridoxine kinase: KVH43_05120.
